Protoporphyrin-IX biosynthesis in Streptomyces dysideae

Class: Porphyrin-containing compound metabolism. Proteins placed by automatic annotation (unreviewed entries).

Sub-pathway: 5-aminolevulinate from L-glutamyl-tRNA(Glu)
Step 1 of 2: glutamyl-tRNA reductase (EC 1.2.1.70). Genes: hemA (AQJ91_46675, A0A117RX50)
  (S)-4-amino-5-oxopentanoate + tRNA(Glu) + NADP(+) = L-glutamyl-tRNA(Glu) + NADPH + H(+) [RHEA:12344]
Step 2 of 2: glutamate-1-semialdehyde 2,1-aminomutase (EC 5.4.3.8). Genes: hemL (AQJ91_11725, A0A101V1Z4)
  (S)-4-amino-5-oxopentanoate = 5-aminolevulinate [RHEA:14265]

Sub-pathway: coproporphyrinogen-III from 5-aminolevulinate
Step 1 of 4: porphobilinogen synthase (EC 4.2.1.24). Genes: AQJ91_46705 (A0A101UPF7)
  2 5-aminolevulinate = porphobilinogen + 2 H2O + H(+) [RHEA:24064]
Step 4 of 4: uroporphyrinogen decarboxylase (EC 4.1.1.37). Genes: hemE (AQJ91_12550, A0A101V1I1)
  uroporphyrinogen III + 4 H(+) = coproporphyrinogen III + 4 CO2 [RHEA:19865]
